# Glycolysis / Gluconeogenesis - Trichormus variabilis
KEGG pathway ava00010
Organism: Trichormus variabilis (Prokaryotes > Bacteria > Cyanobacteriota > Trichormus)
Projected from a reference pathway through KEGG orthologs, so not all of it need apply to this organism.
Class: Metabolism > Carbohydrate metabolism

Glycolysis is the process of converting glucose into pyruvate and generating small amounts of ATP (energy) and NADH (reducing power). It is a central pathway that produces important precursor metabolites: six-carbon compounds of glucose-6P and fructose-6P and three-carbon compounds of glycerone-P, glyceraldehyde-3P, glycerate-3P, phosphoenolpyruvate, and pyruvate. Acetyl-CoA, another important precursor metabolite, is produced by oxidative decarboxylation of pyruvate. When the enzyme genes of this pathway are examined in completely sequenced genomes, the reaction steps of three-carbon compounds from glycerone-P to pyruvate form a conserved core module, which is found in almost all organisms and which sometimes contains operon structures in bacterial genomes. Gluconeogenesis is a synthesis pathway of glucose from noncarbohydrate precursors. It is essentially a reversal of glycolysis with minor variations of alternative paths.

Glycolysis (Embden-Meyerhof pathway), glucose => pyruvate (module M00001, complete in this genome)
Step 1: alpha-D-Glucose => alpha-D-Glucose 6-phosphate. ATP + alpha-D-Glucose <=> ADP + alpha-D-Glucose 6-phosphate (R01786, EC 2.7.1.2). Catalysed by glucokinase: Ava_0933; glucokinase: Ava_2265, Ava_4339. Alternatively: Polyphosphate + alpha-D-Glucose <=> Polyphosphate + alpha-D-Glucose 6-phosphate (R02189, EC 2.7.1.63). Catalysed by polyphosphate glucokinase: Ava_4014.
Step 2: alpha-D-Glucose 6-phosphate <=> D-Fructose 6-phosphate (R13199, EC 5.3.1.9). Catalysed by glucose-6-phosphate isomerase: Ava_3708.
Step 3: D-Fructose 6-phosphate => D-Fructose 1,6-bisphosphate. ATP + D-Fructose 6-phosphate <=> ADP + D-Fructose 1,6-bisphosphate (R00756, EC 2.7.1.11). Catalysed by ATP-dependent phosphofructokinase / diphosphate-dependent phosphofructokinase: Ava_3044.
Step 4: D-Fructose 1,6-bisphosphate <=> Glycerone phosphate + D-Glyceraldehyde 3-phosphate (R01068, EC 4.1.2.13). Catalysed by fructose-bisphosphate aldolase, class II: Ava_2492; fructose-bisphosphate aldolase, class I: Ava_1590.
Step 5: Glycerone phosphate <=> D-Glyceraldehyde 3-phosphate. D-Glyceraldehyde 3-phosphate <=> Glycerone phosphate (R01015, EC 5.3.1.1). Catalysed by triosephosphate isomerase (TIM): Ava_3290.
Step 6: D-Glyceraldehyde 3-phosphate <=> 3-Phospho-D-glyceroyl phosphate. D-Glyceraldehyde 3-phosphate + Orthophosphate + NAD+ <=> 3-Phospho-D-glyceroyl phosphate + NADH + H+ (R01061, EC 1.2.1.12, 1.2.1.59). Catalysed by glyceraldehyde 3-phosphate dehydrogenase (phosphorylating): Ava_0495; glyceraldehyde-3-phosphate dehydrogenase (NAD(P)+) (phosphorylating): Ava_2318. Alternatively: D-Glyceraldehyde 3-phosphate + Orthophosphate + NADP+ <=> 3-Phospho-D-glyceroyl phosphate + NADPH + H+ (R01063, EC 1.2.1.59). Catalysed by glyceraldehyde-3-phosphate dehydrogenase (NAD(P)+) (phosphorylating): Ava_2318.
Step 7: 3-Phospho-D-glyceroyl phosphate <=> 3-Phospho-D-glycerate. ATP + 3-Phospho-D-glycerate <=> ADP + 3-Phospho-D-glyceroyl phosphate (R01512, EC 2.7.2.3). Catalysed by phosphoglycerate kinase: Ava_0772.
Step 8: 3-Phospho-D-glycerate <=> 2-Phospho-D-glycerate. 2-Phospho-D-glycerate <=> 3-Phospho-D-glycerate (R01518, EC 5.4.2.12). Catalysed by 2,3-bisphosphoglycerate-independent phosphoglycerate mutase: Ava_0723.
Step 9: 2-Phospho-D-glycerate <=> Phosphoenolpyruvate. 2-Phospho-D-glycerate <=> Phosphoenolpyruvate + H2O (R00658, EC 4.2.1.11). Catalysed by enolase 1/2/3: Ava_3517.
Step 10: Phosphoenolpyruvate => Pyruvate. ATP + Pyruvate <=> ADP + Phosphoenolpyruvate (R00200, EC 2.7.1.40). Catalysed by pyruvate kinase: Ava_1694, Ava_0494.

Pyruvate oxidation, pyruvate => acetyl-CoA (module M00307, complete in this genome)
Step 1: Pyruvate + Thiamin diphosphate => 2-(alpha-Hydroxyethyl)thiamine diphosphate. Pyruvate + Thiamin diphosphate <=> 2-(alpha-Hydroxyethyl)thiamine diphosphate + CO2 (R00014, EC 1.2.4.1). Catalysed by pyruvate dehydrogenase E1 component subunit alpha: Ava_4276; pyruvate dehydrogenase E1 component subunit beta: Ava_1491.
Step 2: 2-(alpha-Hydroxyethyl)thiamine diphosphate + Enzyme N6-(lipoyl)lysine <=> [Dihydrolipoyllysine-residue acetyltransferase] S-acetyldihydrolipoyllysine + Thiamin diphosphate (R03270, EC 1.2.4.1). Catalysed by pyruvate dehydrogenase E1 component subunit alpha: Ava_4276; pyruvate dehydrogenase E1 component subunit beta: Ava_1491.
Step 3: [Dihydrolipoyllysine-residue acetyltransferase] S-acetyldihydrolipoyllysine <=> Acetyl-CoA + Enzyme N6-(dihydrolipoyl)lysine. Acetyl-CoA + Enzyme N6-(dihydrolipoyl)lysine <=> CoA + [Dihydrolipoyllysine-residue acetyltransferase] S-acetyldihydrolipoyllysine (R02569, EC 2.3.1.12). Catalysed by pyruvate dehydrogenase E2 component (dihydrolipoyllysine-residue acetyltransferase): Ava_3176.
  Alternative to steps 1-3: Pyruvate => Acetyl-CoA. Pyruvate + CoA + NAD+ <=> Acetyl-CoA + CO2 + NADH + H+ (R00209, EC 1.2.1.104). Catalysed by pyruvate dehydrogenase E1 component subunit alpha: Ava_4276; pyruvate dehydrogenase E1 component subunit beta: Ava_1491; dihydrolipoyl dehydrogenase: Ava_1927; pyruvate dehydrogenase E2 component (dihydrolipoyllysine-residue acetyltransferase): Ava_3176. Alternatively: 2 Reduced ferredoxin + Acetyl-CoA + CO2 + 2 H+ <=> 2 Oxidized ferredoxin + Pyruvate + CoA (R01196, EC 1.2.7.1). Catalysed by pyruvate-ferredoxin/flavodoxin oxidoreductase: Ava_1080, Ava_3046. Alternatively: Pyruvate + CoA + Oxidized flavodoxin <=> Acetyl-CoA + CO2 + Reduced flavodoxin (R10866, EC 1.2.8.1). Catalysed by pyruvate-ferredoxin/flavodoxin oxidoreductase: Ava_1080, Ava_3046.
Step 4: Enzyme N6-(dihydrolipoyl)lysine <=> Enzyme N6-(lipoyl)lysine. Enzyme N6-(dihydrolipoyl)lysine + NAD+ <=> Enzyme N6-(lipoyl)lysine + NADH + H+ (R07618, EC 1.8.1.4). Catalysed by dihydrolipoyl dehydrogenase: Ava_1927.

Further reactions
  D-Fructose 1,6-bisphosphate => D-Fructose 6-phosphate. D-Fructose 1,6-bisphosphate + H2O <=> D-Fructose 6-phosphate + Orthophosphate (R00762, EC 3.1.3.11). Catalysed by fructose-1,6-bisphosphatase I: Ava_1680; fructose-1,6-bisphosphatase II / sedoheptulose-1,7-bisphosphatase: Ava_3697.
  beta-D-Glucose => beta-D-Glucose 6-phosphate. ATP + beta-D-Glucose <=> ADP + beta-D-Glucose 6-phosphate (R01600, EC 2.7.1.2). Catalysed by glucokinase: Ava_0933; glucokinase: Ava_2265, Ava_4339.
  beta-D-Glucose => beta-D-Glucose 6-phosphate. Polyphosphate + beta-D-Glucose <=> Polyphosphate + beta-D-Glucose 6-phosphate (R02187, EC 2.7.1.63). Catalysed by polyphosphate glucokinase: Ava_4014.
  alpha-D-Glucose 6-phosphate <=> beta-D-Glucose 6-phosphate (R02739, EC 5.3.1.9). Catalysed by glucose-6-phosphate isomerase: Ava_3708.
  alpha-D-Glucose 6-phosphate <=> beta-D-Fructose 6-phosphate (R02740, EC 5.3.1.9). Catalysed by glucose-6-phosphate isomerase: Ava_3708.
  D-Fructose 6-phosphate <=> D-Fructose 1,6-bisphosphate. Diphosphate + D-Fructose 6-phosphate <=> Orthophosphate + D-Fructose 1,6-bisphosphate (R00764, EC 2.7.1.90). Catalysed by ATP-dependent phosphofructokinase / diphosphate-dependent phosphofructokinase: Ava_3044.
  Pyruvate <=> Phosphoenolpyruvate. ATP + Pyruvate + H2O <=> AMP + Phosphoenolpyruvate + Orthophosphate (R00199, EC 2.7.9.2). Catalysed by pyruvate, water dikinase: Ava_4569, Ava_3841, Ava_0441, Ava_3388.
  Acetate => Acetyl-CoA. ATP + Acetate + CoA <=> AMP + Diphosphate + Acetyl-CoA (R00235, EC 6.2.1.1). Catalysed by acetyl-CoA synthetase: Ava_1206.
  Acetaldehyde <=> Acetate. Acetaldehyde + NAD+ + H2O <=> Acetate + NADH + H+ (R00710, EC 1.2.1.3). Catalysed by aldehyde dehydrogenase (NAD+): Ava_3615.
  Ethanol <=> Acetaldehyde. Ethanol + NAD+ <=> Acetaldehyde + NADH + H+ (R00754, EC 1.1.1.1). Catalysed by S-(hydroxymethyl)glutathione dehydrogenase / alcohol dehydrogenase: Ava_1089; alcohol dehydrogenase, propanol-preferring: Ava_4482.

Compounds on the reference map, across all species
Pyruvate; Acetyl-CoA; D-Glucose; Acetate; Oxaloacetate; Thiamin diphosphate; Phosphoenolpyruvate; Acetaldehyde; D-Fructose 6-phosphate; D-Glucose 1-phosphate; Glycerone phosphate; D-Glyceraldehyde 3-phosphate; (S)-Lactate; 3-Phospho-D-glycerate; beta-D-Glucose; 3-Phospho-D-glyceroyl phosphate; alpha-D-Glucose; D-Fructose 1,6-bisphosphate; Ethanol; 2-Phospho-D-glycerate; alpha-D-Glucose 6-phosphate; 2,3-Bisphospho-D-glycerate; beta-D-Glucose 6-phosphate; Salicin; 2-(alpha-Hydroxyethyl)thiamine diphosphate; Arbutin; Arbutin 6-phosphate; Salicin 6-phosphate; Enzyme N6-(lipoyl)lysine; Enzyme N6-(dihydrolipoyl)lysine; [Dihydrolipoyllysine-residue acetyltransferase] S-acetyldihydrolipoyllysine

Modules complete in this genome
  Glycolysis, core module involving three-carbon compounds (M00002)
  Glycolysis (Embden-Meyerhof pathway), glucose => pyruvate (M00001)
  Pyruvate oxidation, pyruvate => acetyl-CoA (M00307)

Related pathways
  Citrate cycle (TCA cycle); Pentose phosphate pathway; Starch and sucrose metabolism; Pyruvate metabolism; Propanoate metabolism; Carbon fixation by Calvin cycle
